CRISPR-Cas system in Desulfococcus multivorans DSM 2059

Genome GCF_002009335.2 (Thermodesulfobacteriota); 12 of 46 orthologous groups present.

- Cas3, CRISPR-Cas type I system-associated endonuclease/helicase Cas3 (COG1203): B2D07_RS01930 (WP_020877258.1, 768 aa)
- Cmr4, CRISPR-Cas system type III CMR-effector complex subunit Cmr4, RAMP superfamily Cas7 group (COG1336): B2D07_RS12790 (WP_020878430.1, 302 aa)
- Cas2, CRISPR/Cas system-associated endoribonuclease Cas2 (COG1343): B2D07_RS01955 (WP_020877263.1, 97 aa), B2D07_RS12900 (WP_020878019.1, 92 aa)
- Cas10, CRISPR/Cas system-associated protein Cas10, large subunit of type III CRISPR-Cas systems, contains HD superfamily nuclease domain (COG1353): B2D07_RS12800 (WP_020878432.1, 901 aa)
- Cmr1, CRISPR-Cas system type III CMR-effector complex subunit Cmr1, RAMP superfamily Cas7 group (COG1367): B2D07_RS12805 (WP_020878433.1, 326 aa)
- Cas4, CRISPR/Cas system-associated exonuclease Cas4, RecB family (COG1468): B2D07_RS01950 (WP_020877262.1, 580 aa)
- Cas1, CRISPR-Cas system-associated integrase Cas1 (COG1518): B2D07_RS01950 (WP_020877262.1, 580 aa), B2D07_RS12895 (WP_020878020.1, 348 aa)
- Cmr6, CRISPR/Cas system CMR subunit Cmr6, Cas7 group, RAMP superfamily (COG1604): B2D07_RS12780 (WP_020878428.1, 380 aa)
- Cmr3, CRISPR-Cas system type III CMR-effector complex subunit Cmr3, RAMP superfamily Cas5 group (COG1769): B2D07_RS12795 (WP_020878431.1, 313 aa)
- Cmr5, CRISPR-Cas system type III CMR-effector complex small subunit Cmr5 (COG3337): B2D07_RS12785 (WP_020878429.1, 131 aa)
- Csa3, CRISPR-associated protein Csa3, CARF domain (COG3415): B2D07_RS03510 (WP_020877410.1, 348 aa), B2D07_RS18735 (WP_070962397.1, 348 aa)
- Cas6a, CRISPR/Cas system endoribonuclease Cas6, RAMP superfamily (COG5551): B2D07_RS12840 (WP_020878440.1, 318 aa)
Not found in this genome: Csm5 (COG1332), Csm3 (COG1337), Csm2 (COG1421), Csx1 (COG1517), Csm4 (COG1567), Cas6 (COG1583), Cas5 (COG1688), Cas7 (COG1857), Cas3 (COG2254), Cas9 (COG3513), Cas7 (COG3649), Csm6 (COG4006), Cas4 (COG4343), Cas10d (COG5930), Cas12a (COG5931), Cas3f (COG5932), Cas5f (COG5933), Cas6e (COG5934), Cas6f (COG5935), Cas7f (COG5936), Cas8a4 (COG5937), Cas8b1 (COG5938), Cas8b2 (COG5939), Cas8b3 (COG5940), Cas8c (COG5941), Cas8e (COG5942), Cas8f (COG5943), Cas8g1 (COG5944), Csb1gr7 (COG5945), Csb5gr5 (COG5946), Csc1gr5 (COG5947), Csc2gr7 (COG5948), Cse2gr11 (COG5949), Csx10gr5 (COG5950)
